Pathway: Biosynthesis of various plant secondary metabolites - Burkholderia dolosa
KEGG pathway bdl00999
Organism: Burkholderia dolosa (Prokaryotes > Bacteria > Betaproteobacteria > Burkholderia)
Genes are placed on KEGG's reference pathway by orthology. The organism may not use every step.
Class: Metabolism > Biosynthesis of other secondary metabolites

Reactions:
* L-Methionine => S-Adenosyl-L-methionine. Orthophosphate + Diphosphate + S-Adenosyl-L-methionine <=> ATP + L-Methionine + H2O (R00177, EC 2.5.1.6). Catalysed by S-adenosylmethionine synthetase: metK (AK34_28).
* cis-beta-D-Glucosyl-2-hydroxycinnamate => cis-2-Hydroxycinnamate. cis-beta-D-Glucosyl-2-hydroxycinnamate + H2O <=> cis-2-Hydroxycinnamate + D-Glucose (R04998, EC 3.2.1.21). Catalysed by beta-glucosidase: AK34_4177.
* 3-Dehydroshikimate => 3,5-Dehydroshikimate. 3-Dehydroshikimate + NADP+ <=> 3,5-Dehydroshikimate + NADPH + H+ (R12885, EC 1.1.1.25). Catalysed by shikimate dehydrogenase: aroE (AK34_2532), aroE (AK34_4992).
